# Ascorbate and aldarate metabolism - Cruoricaptor ignavus
KEGG pathway civ00053
Organism: Cruoricaptor ignavus (Prokaryotes > Bacteria > Bacteroidota > Cruoricaptor)
The steps and any description are KEGG's general ones. This genome's genes are matched to them by orthology.
Only part of this genome's gene assignments is listed here.
Class: Metabolism > Carbohydrate metabolism

## UDP-GlcA/GalA biosynthesis, UDP-Glc => UDP-GlcA => UDP-GalA (module M00999, complete in this genome)
1. UDP-glucose => UDP-glucuronate. UDP-glucose + H2O + 2 NAD+ <=> UDP-glucuronate + 2 NADH + 2 H+ (R00286, EC 1.1.1.22). Catalysed by UDPglucose 6-dehydrogenase: IMZ16_07555.
2. UDP-glucuronate <=> UDP-D-galacturonate (R01385, EC 5.1.3.6). Catalysed by UDP-glucuronate 4-epimerase: IMZ16_06370.

## Modules complete in this genome
  UDP-GlcA/GalA biosynthesis, UDP-Glc => UDP-GlcA => UDP-GalA (M00999)
